Pyridoxal 5'-phosphate biosynthesis in Corynebacterium sphenisci DSM 44792

Class: Cofactor biosynthesis. Proteins placed by automatic annotation (unreviewed entries).

Member: pyridoxal 5'-phosphate synthase (glutamine hydrolyzing) (EC 4.3.3.6). Genes: pdxS (CSPHI_06060, A0A1L7CXT4)
  aldehydo-D-ribose 5-phosphate + D-glyceraldehyde 3-phosphate + L-glutamine = pyridoxal 5'-phosphate + L-glutamate + phosphate + 3 H2O + H(+) [RHEA:31507]
